Organism: Magnolia biondii
Source: MapMan bin assignment (PLAZA 5.0)

Genes assigned to this bin (9):
MBI14_g19447_MAGBIO, MBI14_g28263_MAGBIO, MBI08_g34222_MAGBIO, MBI06_g22318_MAGBIO, MBI17_g05577_MAGBIO, MBI06_g22320_MAGBIO, MBI16_g44476_MAGBIO, MBI09_g19701_MAGBIO, MBI06_g22319_MAGBIO

MapMan bin: Cytoskeleton organisation > microfilament network > actin polymerisation > villin actin-crosslinking factor
Identifier: 20.2.2.5
Parent bin: Cytoskeleton organisation > microfilament network > actin polymerisation
